Biosynthesis of secondary metabolites in Tetrapisispora phaffii (part 3 of 4)
Subsystem of Tetrapisispora_phaffii (Yeast-Species-GEMs, models), a genome-scale metabolic model of Tetrapisispora phaffii. It holds 583 reactions and 281 genes.

- H+ + NADPH + oxygen + squalene -> (S)-2,3-epoxysqualene + H2O + NADP(+) in the endoplasmic reticulum. squalene epoxidase (NADP) (EC 1.14.14.17), encoded by ERG1. KEGG R02874; MetaNetX MNXR104447.
- isopentenyl diphosphate + pentaprenyl diphosphate -> diphosphate + hexaprenyl diphosphate in the mitochondrion. trans-pentaprenyltranstransferase (EC 2.5.1.-), encoded by COQ1. KEGG R05613; MetaNetX MNXR103150.
- 4-hydroxybenzoate + hexaprenyl diphosphate -> 3-hexaprenyl-4-hydroxybenzoic acid + diphosphate in the mitochondrion. hydroxybenzoate octaprenyltransferase (EC 2.5.1.39), encoded by COQ2. KEGG R05616; MetaNetX MNXR100569.
- UDP-D-glucose <-> UDP-D-galactose in the cytoplasm. UDPglucose 4-epimerase (EC 5.1.3.2, 5.1.3.3), encoded by GAL10. MetaNetX MNXR105057.
- (S)-3-hydroxytetradecanoyl-CoA <-> H2O + trans-tetradec-2-enoyl-CoA in the endoplasmic reticulum membrane. B-hydroxyacyl-CoA dehydratase (trans-tetradec-2-enoyl-CoA) (EC 4.2.1.134), encoded by PHS1. MetaNetX MNXR97891.
- H+ + NADPH + trans-tetradec-2-enoyl-CoA -> myristoyl-CoA + NADP(+) in the endoplasmic reticulum membrane. trans-2-enoyl-CoA reductase (n-C14:0CoA) (EC 1.3.1.93), encoded by TSC13. MetaNetX MNXR95374.
- (S)-3-hydroxypalmitoyl-CoA <-> H2O + trans-hexadec-2-enoyl-CoA in the endoplasmic reticulum membrane. B-hydroxyacyl-CoA dehydratase (trans-hexadec-2-enoyl-CoA) (EC 4.2.1.134), encoded by PHS1.
- H+ + NADPH + trans-hexadec-2-enoyl-CoA -> palmitoyl-CoA + NADP(+) in the endoplasmic reticulum membrane. trans-2-enoyl-CoA reductase (n-C16:0CoA) (EC 1.3.1.93), encoded by TSC13.
- malonyl-CoA + H+ + palmitoyl-CoA -> carbon dioxide + coenzyme A + 3-oxooctadecanoyl-CoA in the endoplasmic reticulum membrane. elongase II (3-oxooctadecanoyl-CoA) (EC 2.3.1.199), encoded by ELO2. MetaNetX MNXR94939.
- palmitoyl-CoA + glycerol 3-phosphate -> coenzyme A + 1-acyl-sn-glycerol 3-phosphate (16:0) in the endoplasmic reticulum membrane. glycerol-3-phosphate acyltransferase (16:0), ER membrane (EC 2.3.1.15, 2.3.1.42), encoded by SCT1 or GPT2.
- palmitoleoyl-CoA(4-) + 1-acyl-sn-glycerol 3-phosphate (16:0) -> coenzyme A + phosphatidate (1-16:0, 2-16:1) in the endoplasmic reticulum membrane. 1-acyl-sn-glycerol-3-phosphate acyltransferase (1-16:0, 2-16:1), ER membrane (EC 2.3.1.23, 2.3.1.51), encoded by ALE1.
- H2O + phosphatidate (1-16:0, 2-16:1) -> phosphate + diglyceride (1-16:0, 2-16:1) in the endoplasmic reticulum membrane. PA phosphatase (1-16:0, 2-16:1), ER membrane (EC 3.1.3.4), encoded by PAH1.
- diglyceride (1-16:0, 2-16:1) + CTP -> H+ + phosphatidate (1-16:0, 2-16:1) + CDP in the endoplasmic reticulum membrane. DAG kinase (1-16:0, 2-16:1), ER membrane (EC 2.7.1.174), encoded by DGK1.
- H+ + phosphatidate (1-16:0, 2-16:1) + CTP <-> diphosphate + CDP-diacylglycerol (1-16:0, 2-16:1) in the endoplasmic reticulum membrane. CDP-diacylglycerol synthase (1-16:0, 2-16:1), ER membrane (EC 2.7.7.41), encoded by CDS1.
- CDP-diacylglycerol (1-16:0, 2-16:1) + L-serine -> H+ + CMP + phosphatidyl-L-serine (1-16:0, 2-16:1) in the endoplasmic reticulum membrane. PS synthase (1-16:0, 2-16:1), ER membrane (EC 2.7.8.8), encoded by CHO1.
- diglyceride (1-16:0, 2-16:1) + CDP-ethanolamine -> H+ + CMP + phosphatidylethanolamine (1-16:0, 2-16:1) in the endoplasmic reticulum membrane. ethanolaminephosphotransferase (1-16:0, 2-16:1), ER membrane (EC 2.7.8.1, 2.7.8.2), encoded by EPT1.
- phosphatidylethanolamine (1-16:0, 2-16:1) + S-adenosyl-L-methionine -> H+ + S-adenosyl-L-homocysteine + phosphatidyl-N-methylethanolamine (1-16:0, 2-16:1) in the endoplasmic reticulum membrane. PE methyltransferase (1-16:0, 2-16:1), ER membrane (EC 2.1.1.17, 2.1.1.71), encoded by CHO2 or OPI3.
- S-adenosyl-L-methionine + phosphatidyl-N-methylethanolamine (1-16:0, 2-16:1) -> H+ + S-adenosyl-L-homocysteine + phosphatidyl-N,N-dimethylethanolamine (1-16:0, 2-16:1) in the endoplasmic reticulum membrane. phosphatidyl-N-methylethanolamine methyltransferase (1-16:0, 2-16:1), ER membrane (EC 2.1.1.17, 2.1.1.71), encoded by OPI3.
- S-adenosyl-L-methionine + phosphatidyl-N,N-dimethylethanolamine (1-16:0, 2-16:1) -> H+ + S-adenosyl-L-homocysteine + phosphatidylcholine (1-16:0, 2-16:1) in the endoplasmic reticulum membrane. phosphatidyl-N,N-dimethylethanolamine methyltransferase (1-16:0, 2-16:1), ER membrane (EC 2.1.1.17, 2.1.1.71), encoded by OPI3.
- diglyceride (1-16:0, 2-16:1) + CDP-choline -> H+ + CMP + phosphatidylcholine (1-16:0, 2-16:1) in the endoplasmic reticulum membrane. cholinephosphotransferase (1-16:0, 2-16:1), ER membrane (EC 2.7.8.1, 2.7.8.2), encoded by EPT1 or CPT1.
- oleoyl-CoA + 1-acyl-sn-glycerol 3-phosphate (16:0) -> coenzyme A + phosphatidate (1-16:0, 2-18:1) in the endoplasmic reticulum membrane. 1-acyl-sn-glycerol-3-phosphate acyltransferase (1-16:0, 2-18:1), ER membrane (EC 2.3.1.23, 2.3.1.51), encoded by SLC1 or ALE1.
- H2O + phosphatidate (1-16:0, 2-18:1) -> phosphate + diglyceride (1-16:0, 2-18:1) in the endoplasmic reticulum membrane. PA phosphatase (1-16:0, 2-18:1), ER membrane (EC 3.1.3.4), encoded by PAH1.
- diglyceride (1-16:0, 2-18:1) + CTP -> H+ + phosphatidate (1-16:0, 2-18:1) + CDP in the endoplasmic reticulum membrane. DAG kinase (1-16:0, 2-18:1), ER membrane (EC 2.7.1.174), encoded by DGK1.
- H+ + phosphatidate (1-16:0, 2-18:1) + CTP <-> diphosphate + CDP-diacylglycerol (1-16:0, 2-18:1) in the endoplasmic reticulum membrane. CDP-diacylglycerol synthase (1-16:0, 2-18:1), ER membrane (EC 2.7.7.41), encoded by CDS1.
- CDP-diacylglycerol (1-16:0, 2-18:1) + L-serine -> H+ + CMP + phosphatidyl-L-serine (1-16:0, 2-18:1) in the endoplasmic reticulum membrane. PS synthase (1-16:0, 2-18:1), ER membrane (EC 2.7.8.8), encoded by CHO1.
- diglyceride (1-16:0, 2-18:1) + CDP-ethanolamine -> H+ + CMP + phosphatidylethanolamine (1-16:0, 2-18:1) in the endoplasmic reticulum membrane. ethanolaminephosphotransferase (1-16:0, 2-18:1), ER membrane (EC 2.7.8.1, 2.7.8.2), encoded by EPT1.
- S-adenosyl-L-methionine + phosphatidylethanolamine (1-16:0, 2-18:1) -> H+ + S-adenosyl-L-homocysteine + phosphatidyl-N-methylethanolamine (1-16:0, 2-18:1) in the endoplasmic reticulum membrane. PE methyltransferase (1-16:0, 2-18:1), ER membrane (EC 2.1.1.17, 2.1.1.71), encoded by CHO2 or OPI3.
- S-adenosyl-L-methionine + phosphatidyl-N-methylethanolamine (1-16:0, 2-18:1) -> H+ + S-adenosyl-L-homocysteine + phosphatidyl-N,N-dimethylethanolamine (1-16:0, 2-18:1) in the endoplasmic reticulum membrane. phosphatidyl-N-methylethanolamine methyltransferase (1-16:0, 2-18:1), ER membrane (EC 2.1.1.17, 2.1.1.71), encoded by OPI3.
- S-adenosyl-L-methionine + phosphatidyl-N,N-dimethylethanolamine (1-16:0, 2-18:1) -> H+ + S-adenosyl-L-homocysteine + phosphatidylcholine (1-16:0, 2-18:1) in the endoplasmic reticulum membrane. phosphatidyl-N,N-dimethylethanolamine methyltransferase (1-16:0, 2-18:1), ER membrane (EC 2.1.1.17, 2.1.1.71), encoded by OPI3.
- diglyceride (1-16:0, 2-18:1) + CDP-choline -> H+ + CMP + phosphatidylcholine (1-16:0, 2-18:1) in the endoplasmic reticulum membrane. cholinephosphotransferase (1-16:0, 2-18:1), ER membrane (EC 2.7.8.1, 2.7.8.2), encoded by EPT1 or CPT1.
- palmitoyl-CoA + dihydroxyacetone phosphate -> coenzyme A + acylglycerone phosphate (16:0) in the endoplasmic reticulum membrane. dihydroxyacetone phosphate acyltransferase (16:0), ER membrane (EC 2.3.1.15, 2.3.1.42), encoded by SCT1 or GPT2.
- 3-hydroxyoctadecanoyl-CoA <-> H2O + trans-octadec-2-enoyl-CoA in the endoplasmic reticulum membrane. B-hydroxyacyl-CoA dehydratase (trans-octadec-2-enoyl-CoA) (EC 4.2.1.134), encoded by PHS1. MetaNetX MNXR103466.
- H+ + NADPH + trans-octadec-2-enoyl-CoA -> stearoyl-CoA + NADP(+) in the endoplasmic reticulum membrane. trans-2-enoyl-CoA reductase (n-C18:0CoA) (EC 1.3.1.93), encoded by TSC13. MetaNetX MNXR97895.
- malonyl-CoA + H+ + stearoyl-CoA -> carbon dioxide + coenzyme A + 3-oxoicosanoyl-CoA in the endoplasmic reticulum membrane. elongase II or III (3-oxoicosanoyl-CoA) (EC 2.3.1.199), encoded by ELO2 or ELO3. MetaNetX MNXR103450.
- stearoyl-CoA + glycerol 3-phosphate -> coenzyme A + 1-acyl-sn-glycerol 3-phosphate (18:0) in the endoplasmic reticulum membrane. glycerol-3-phosphate acyltransferase (18:0), ER membrane (EC 2.3.1.15, 2.3.1.42), encoded by GPT2.
- palmitoleoyl-CoA(4-) + 1-acyl-sn-glycerol 3-phosphate (18:0) -> coenzyme A + phosphatidate (1-18:0, 2-16:1) in the endoplasmic reticulum membrane. 1-acyl-sn-glycerol-3-phosphate acyltransferase (1-18:0, 2-16:1), ER membrane (EC 2.3.1.23, 2.3.1.51), encoded by ALE1.
- H2O + phosphatidate (1-18:0, 2-16:1) -> phosphate + diglyceride (1-18:0, 2-16:1) in the endoplasmic reticulum membrane. PA phosphatase (1-18:0, 2-16:1), ER membrane (EC 3.1.3.4), encoded by PAH1.
- diglyceride (1-18:0, 2-16:1) + CTP -> H+ + phosphatidate (1-18:0, 2-16:1) + CDP in the endoplasmic reticulum membrane. DAG kinase (1-18:0, 2-16:1), ER membrane (EC 2.7.1.174), encoded by DGK1.
- H+ + phosphatidate (1-18:0, 2-16:1) + CTP <-> diphosphate + CDP-diacylglycerol (1-18:0, 2-16:1) in the endoplasmic reticulum membrane. CDP-diacylglycerol synthase (1-18:0, 2-16:1), ER membrane (EC 2.7.7.41), encoded by CDS1.
- CDP-diacylglycerol (1-18:0, 2-16:1) + L-serine -> H+ + CMP + phosphatidyl-L-serine (1-18:0, 2-16:1) in the endoplasmic reticulum membrane. PS synthase (1-18:0, 2-16:1), ER membrane (EC 2.7.8.8), encoded by CHO1.
- diglyceride (1-18:0, 2-16:1) + CDP-ethanolamine -> H+ + CMP + phosphatidylethanolamine (1-18:0, 2-16:1) in the endoplasmic reticulum membrane. ethanolaminephosphotransferase (1-18:0, 2-16:1), ER membrane (EC 2.7.8.1, 2.7.8.2), encoded by EPT1.
- S-adenosyl-L-methionine + phosphatidylethanolamine (1-18:0, 2-16:1) -> H+ + S-adenosyl-L-homocysteine + phosphatidyl-N-methylethanolamine (1-18:0, 2-16:1) in the endoplasmic reticulum membrane. PE methyltransferase (1-18:0, 2-16:1), ER membrane (EC 2.1.1.17, 2.1.1.71), encoded by CHO2 or OPI3.
- S-adenosyl-L-methionine + phosphatidyl-N-methylethanolamine (1-18:0, 2-16:1) -> H+ + S-adenosyl-L-homocysteine + phosphatidyl-N,N-dimethylethanolamine (1-18:0, 2-16:1) in the endoplasmic reticulum membrane. phosphatidyl-N-methylethanolamine methyltransferase (1-18:0, 2-16:1), ER membrane (EC 2.1.1.17, 2.1.1.71), encoded by OPI3.
- S-adenosyl-L-methionine + phosphatidyl-N,N-dimethylethanolamine (1-18:0, 2-16:1) -> H+ + S-adenosyl-L-homocysteine + phosphatidylcholine (1-18:0, 2-16:1) in the endoplasmic reticulum membrane. phosphatidyl-N,N-dimethylethanolamine methyltransferase (1-18:0, 2-16:1), ER membrane (EC 2.1.1.17, 2.1.1.71), encoded by OPI3.
- diglyceride (1-18:0, 2-16:1) + CDP-choline -> H+ + CMP + phosphatidylcholine (1-18:0, 2-16:1) in the endoplasmic reticulum membrane. cholinephosphotransferase (1-18:0, 2-16:1), ER membrane (EC 2.7.8.1, 2.7.8.2), encoded by EPT1 or CPT1.
- oleoyl-CoA + 1-acyl-sn-glycerol 3-phosphate (18:0) -> coenzyme A + phosphatidate (1-18:0, 2-18:1) in the endoplasmic reticulum membrane. 1-acyl-sn-glycerol-3-phosphate acyltransferase (1-18:0, 2-18:1), ER membrane (EC 2.3.1.23, 2.3.1.51), encoded by SLC1 or ALE1.
- H2O + phosphatidate (1-18:0, 2-18:1) -> phosphate + diglyceride (1-18:0, 2-18:1) in the endoplasmic reticulum membrane. PA phosphatase (1-18:0, 2-18:1), ER membrane (EC 3.1.3.4), encoded by PAH1.
- diglyceride (1-18:0, 2-18:1) + CTP -> H+ + phosphatidate (1-18:0, 2-18:1) + CDP in the endoplasmic reticulum membrane. DAG kinase (1-18:0, 2-18:1), ER membrane (EC 2.7.1.174), encoded by DGK1.
- H+ + phosphatidate (1-18:0, 2-18:1) + CTP <-> diphosphate + CDP-diacylglycerol (1-18:0, 2-18:1) in the endoplasmic reticulum membrane. CDP-diacylglycerol synthase (1-18:0, 2-18:1), ER membrane (EC 2.7.7.41), encoded by CDS1.
- CDP-diacylglycerol (1-18:0, 2-18:1) + L-serine -> H+ + CMP + phosphatidyl-L-serine (1-18:0, 2-18:1) in the endoplasmic reticulum membrane. PS synthase (1-18:0, 2-18:1), ER membrane (EC 2.7.8.8), encoded by CHO1.
- diglyceride (1-18:0, 2-18:1) + CDP-ethanolamine -> H+ + CMP + phosphatidylethanolamine (1-18:0, 2-18:1) in the endoplasmic reticulum membrane. ethanolaminephosphotransferase (1-18:0, 2-18:1), ER membrane (EC 2.7.8.1, 2.7.8.2), encoded by EPT1.
- S-adenosyl-L-methionine + phosphatidylethanolamine (1-18:0, 2-18:1) -> H+ + S-adenosyl-L-homocysteine + phosphatidyl-N-methylethanolamine (1-18:0, 2-18:1) in the endoplasmic reticulum membrane. PE methyltransferase (1-18:0, 2-18:1), ER membrane (EC 2.1.1.17, 2.1.1.71), encoded by CHO2 or OPI3.
- S-adenosyl-L-methionine + phosphatidyl-N-methylethanolamine (1-18:0, 2-18:1) -> H+ + S-adenosyl-L-homocysteine + phosphatidyl-N,N-dimethylethanolamine (1-18:0, 2-18:1) in the endoplasmic reticulum membrane. phosphatidyl-N-methylethanolamine methyltransferase (1-18:0, 2-18:1), ER membrane (EC 2.1.1.17, 2.1.1.71), encoded by OPI3.
- S-adenosyl-L-methionine + phosphatidyl-N,N-dimethylethanolamine (1-18:0, 2-18:1) -> H+ + S-adenosyl-L-homocysteine + phosphatidylcholine (1-18:0, 2-18:1) in the endoplasmic reticulum membrane. phosphatidyl-N,N-dimethylethanolamine methyltransferase (1-18:0, 2-18:1), ER membrane (EC 2.1.1.17, 2.1.1.71), encoded by OPI3.
- diglyceride (1-18:0, 2-18:1) + CDP-choline -> H+ + CMP + phosphatidylcholine (1-18:0, 2-18:1) in the endoplasmic reticulum membrane. cholinephosphotransferase (1-18:0, 2-18:1), ER membrane (EC 2.7.8.1, 2.7.8.2), encoded by EPT1 or CPT1.
- stearoyl-CoA + dihydroxyacetone phosphate -> coenzyme A + acylglycerone phosphate (18:0) in the endoplasmic reticulum membrane. dihydroxyacetone phosphate acyltransferase (18:0), ER membrane (EC 2.3.1.15, 2.3.1.42), encoded by GPT2.
- 3-hydroxyicosanoyl-CoA <-> H2O + trans-icos-2-enoyl-CoA in the endoplasmic reticulum membrane. B-hydroxyacyl-CoA dehydratase (trans-icos-2-enoyl-CoA) (EC 4.2.1.134), encoded by PHS1.
- H+ + NADPH + trans-icos-2-enoyl-CoA -> icosanoyl-CoA + NADP(+) in the endoplasmic reticulum membrane. trans-2-enoyl-CoA reductase (n-C20:0CoA) (EC 1.3.1.93), encoded by TSC13.
- malonyl-CoA + H+ + icosanoyl-CoA -> carbon dioxide + coenzyme A + 3-oxodocosanoyl-CoA in the endoplasmic reticulum membrane. elongase II or III (3-oxodocosanoyl-CoA) (EC 2.3.1.199), encoded by ELO2 or ELO3.
- 3-hydroxydocosanoyl-CoA <-> H2O + trans-docos-2-enoyl-CoA in the endoplasmic reticulum membrane. B-hydroxyacyl-CoA dehydratase (trans-docos-2-enoyl-CoA) (EC 4.2.1.134), encoded by PHS1.
- H+ + NADPH + trans-docos-2-enoyl-CoA -> docosanoyl-CoA + NADP(+) in the endoplasmic reticulum membrane. trans-2-enoyl-CoA reductase (n-C22:0CoA) (EC 1.3.1.93), encoded by TSC13.
- malonyl-CoA + H+ + docosanoyl-CoA -> carbon dioxide + coenzyme A + 3-oxotetracosanoyl-CoA in the endoplasmic reticulum membrane. elongase II or III (3-oxotetracosanoyl-CoA) (EC 2.3.1.199), encoded by ELO2 or ELO3.
- 3-hydroxytetracosanoyl-CoA <-> H2O + trans-tetracos-2-enoyl-CoA in the endoplasmic reticulum membrane. B-hydroxyacyl-CoA dehydratase (trans-tetracos-2-enoyl-CoA) (EC 4.2.1.134), encoded by PHS1.
- H+ + NADPH + trans-tetracos-2-enoyl-CoA -> tetracosanoyl-CoA + NADP(+) in the endoplasmic reticulum membrane. trans-2-enoyl-CoA reductase (n-C24:0CoA) (EC 1.3.1.93), encoded by TSC13.
- malonyl-CoA + H+ + tetracosanoyl-CoA -> carbon dioxide + coenzyme A + 3-oxohexacosanoyl-CoA in the endoplasmic reticulum membrane. elongase III (3-oxohexacosanoyl-CoA) (EC 2.3.1.199), encoded by ELO3. MetaNetX MNXR118002.
- (S)-3-hydroxyhexacosanoyl-CoA <-> H2O + trans-hexacos-2-enoyl-CoA in the endoplasmic reticulum membrane. B-hydroxyacyl-CoA dehydratase (trans-hexacos-2-enoyl-CoA) (EC 4.2.1.134), encoded by PHS1.
- H+ + NADPH + trans-hexacos-2-enoyl-CoA -> NADP(+) + hexacosanoyl-CoA in the endoplasmic reticulum membrane. trans-2-enoyl-CoA reductase (n-C26:0CoA) (EC 1.3.1.93), encoded by TSC13. MetaNetX MNXR118013.
- H2O + palmitoleoyl-CoA(4-) -> coenzyme A + H+ + palmitoleate in the peroxisome. peroxisomal acyl-CoA thioesterase (16:1) (EC 3.1.2.2), encoded by TES1. MetaNetX MNXR116444.
- H2O + oleoyl-CoA -> coenzyme A + H+ + oleate in the peroxisome. peroxisomal acyl-CoA thioesterase (18:1) (EC 3.1.2.2), encoded by TES1. MetaNetX MNXR111750.
- oxygen + palmitoleoyl-CoA(4-) -> hydrogen peroxide + trans-2,cis-9-hexadecadienoyl-CoA in the peroxisome. acyl-CoA oxidase (palmitoleoyl-CoA) (EC 1.3.3.6), encoded by POX1.
- oleoyl-CoA + oxygen -> hydrogen peroxide + trans-2,cis-9-octadecadienoyl-CoA in the peroxisome. acyl-CoA oxidase (oleoyl-CoA) (EC 1.3.3.6), encoded by POX1.
- coenzyme A + acetoacetyl-CoA -> 2 acetyl-CoA in the peroxisome. acetyl-CoA C-acyltransferase (acetyl-CoA) (EC 2.3.1.16), encoded by POT1. MetaNetX MNXR95194.
- coenzyme A + 3-oxohexanoyl-CoA -> acetyl-CoA + butanoyl-CoA in the peroxisome. acetyl-CoA C-acyltransferase (butanoyl-CoA) (EC 2.3.1.16), encoded by POT1.
- H2O + butanoyl-CoA -> coenzyme A + H+ + butyrate in the peroxisome. peroxisomal acyl-CoA thioesterase (4:0) (EC 3.1.2.2), encoded by TES1.
- oxygen + butanoyl-CoA -> hydrogen peroxide + but-2-enoyl-CoA in the peroxisome. acyl-CoA oxidase (butanoyl-CoA) (EC 1.3.3.6), encoded by POX1.
- coenzyme A + 3-oxooctanoyl-CoA -> acetyl-CoA + hexanoyl-CoA in the peroxisome. acetyl-CoA C-acyltransferase (hexanoyl-CoA) (EC 2.3.1.16), encoded by POT1.
- H2O + hexanoyl-CoA -> coenzyme A + H+ + hexanoate in the peroxisome. peroxisomal acyl-CoA thioesterase (6:0) (EC 3.1.2.2), encoded by TES1. MetaNetX MNXR127520.
- oxygen + hexanoyl-CoA -> hydrogen peroxide + trans-hex-2-enoyl-CoA in the peroxisome. acyl-CoA oxidase (hexanoyl-CoA) (EC 1.3.3.6), encoded by POX1.
- coenzyme A + 3-oxoicosanoyl-CoA -> acetyl-CoA + stearoyl-CoA in the peroxisome. acetyl-CoA C-acyltransferase (stearoyl-CoA) (EC 2.3.1.16), encoded by POT1.
- oxygen + stearoyl-CoA -> hydrogen peroxide + trans-octadec-2-enoyl-CoA in the peroxisome. acyl-CoA oxidase (octadecanoyl-CoA) (EC 1.3.3.6), encoded by POX1. MetaNetX MNXR95368.
- H2O + stearoyl-CoA -> coenzyme A + H+ + stearate in the peroxisome. peroxisomal acyl-CoA thioesterase (EC 3.1.2.2), encoded by TES1. KEGG R08174; MetaNetX MNXR99133.
- coenzyme A + 3-oxodocosanoyl-CoA -> acetyl-CoA + icosanoyl-CoA in the peroxisome. acetyl-CoA C-acyltransferase (icosanoyl-CoA) (EC 2.3.1.16), encoded by POT1.
- oxygen + icosanoyl-CoA -> hydrogen peroxide + trans-icos-2-enoyl-CoA in the peroxisome. acyl-CoA oxidase (icosanoyl-CoA) (EC 1.3.3.6), encoded by POX1.
- coenzyme A + 3-oxotetracosanoyl-CoA -> acetyl-CoA + docosanoyl-CoA in the peroxisome. acetyl-CoA C-acyltransferase (docosanoyl-CoA) (EC 2.3.1.16), encoded by POT1.
- oxygen + docosanoyl-CoA -> hydrogen peroxide + trans-docos-2-enoyl-CoA in the peroxisome. acyl-CoA oxidase (docosanoyl-CoA) (EC 1.3.3.6), encoded by POX1.
- coenzyme A + 3-oxo-cis-hexadec-9-enoyl-CoA -> acetyl-CoA + cis-tetradec-7-enoyl-CoA in the peroxisome. acetyl-CoA C-acyltransferase (cis-tetradec-7-enoyl-CoA) (EC 2.3.1.16), encoded by POT1.
- oxygen + cis-tetradec-7-enoyl-CoA -> hydrogen peroxide + trans-2,cis-7-tetradecadienoyl-CoA in the peroxisome. acyl-CoA oxidase (cis-tetradec-7-enoyl-CoA) (EC 1.3.3.6), encoded by POX1.
- coenzyme A + 3-oxo-cis-tetradec-7-enoyl-CoA -> acetyl-CoA + cis-dodec-5-enoyl-CoA in the peroxisome. acetyl-CoA C-acyltransferase (cis-dodec-5-enoyl-CoA) (EC 2.3.1.16), encoded by POT1.
- oxygen + cis-dodec-5-enoyl-CoA -> hydrogen peroxide + trans-2,cis-5-dodecadienoyl-CoA in the peroxisome. acyl-CoA oxidase (cis-dodec-5-enoyl-CoA) (EC 1.3.3.6), encoded by POX1.
- coenzyme A + 3-oxo-cis-dodec-5-enoyl-CoA -> acetyl-CoA + cis-dec-3-enoyl-CoA in the peroxisome. acetyl-CoA C-acyltransferase (cis-dec-3-enoyl-CoA) (EC 2.3.1.16), encoded by POT1.
- coenzyme A + 3-oxo-cis-octadec-9-enoyl-CoA -> acetyl-CoA + cis-hexadec-7-enoyl-CoA in the peroxisome. acetyl-CoA C-acyltransferase (cis-hexadec-7-enoyl-CoA) (EC 2.3.1.16), encoded by POT1.
- oxygen + cis-hexadec-7-enoyl-CoA -> hydrogen peroxide + trans-2,cis-7-hexadecadienoyl-CoA in the peroxisome. acyl-CoA oxidase (cis-hexadec-7-enoyl-CoA) (EC 1.3.3.6), encoded by POX1.
- coenzyme A + 3-oxo-cis-hexadec-7-enoyl-CoA -> acetyl-CoA + cis-tetradec-5-enoyl-CoA in the peroxisome. acetyl-CoA C-acyltransferase (cis-tetradec-5-enoyl-CoA) (EC 2.3.1.16), encoded by POT1.
- oxygen + cis-tetradec-5-enoyl-CoA -> hydrogen peroxide + trans-2,cis-5-tetradecadienoyl-CoA in the peroxisome. acyl-CoA oxidase (cis-tetradec-5-enoyl-CoA) (EC 1.3.3.6), encoded by POX1.
- coenzyme A + 3-oxo-cis-tetradec-5-enoyl-CoA -> acetyl-CoA + cis-dodec-3-enoyl-CoA in the peroxisome. acetyl-CoA C-acyltransferase (cis-dodec-3-enoyl-CoA) (EC 2.3.1.16), encoded by POT1.
- palmitoleoyl-CoA(4-) + glycerol 3-phosphate -> coenzyme A + 1-acyl-sn-glycerol 3-phosphate (16:1) in the endoplasmic reticulum membrane. glycerol-3-phosphate acyltransferase (16:1), ER membrane (EC 2.3.1.15, 2.3.1.42), encoded by SCT1 or GPT2.
- palmitoleoyl-CoA(4-) + 1-acyl-sn-glycerol 3-phosphate (16:1) -> coenzyme A + phosphatidate (1-16:1, 2-16:1) in the endoplasmic reticulum membrane. 1-acyl-sn-glycerol-3-phosphate acyltransferase (1-16:1, 2-16:1), ER membrane (EC 2.3.1.23, 2.3.1.51), encoded by ALE1.
- H2O + phosphatidate (1-16:1, 2-16:1) -> phosphate + diglyceride (1-16:1, 2-16:1) in the endoplasmic reticulum membrane. PA phosphatase (1-16:1, 2-16:1), ER membrane (EC 3.1.3.4), encoded by PAH1.
- diglyceride (1-16:1, 2-16:1) + CTP -> H+ + phosphatidate (1-16:1, 2-16:1) + CDP in the endoplasmic reticulum membrane. DAG kinase (1-16:1, 2-16:1), ER membrane (EC 2.7.1.174), encoded by DGK1.
- H+ + phosphatidate (1-16:1, 2-16:1) + CTP <-> diphosphate + CDP-diacylglycerol (1-16:1, 2-16:1) in the endoplasmic reticulum membrane. CDP-diacylglycerol synthase (1-16:1, 2-16:1), ER membrane (EC 2.7.7.41), encoded by CDS1.
- CDP-diacylglycerol (1-16:1, 2-16:1) + L-serine -> H+ + CMP + phosphatidyl-L-serine (1-16:1, 2-16:1) in the endoplasmic reticulum membrane. PS synthase (1-16:1, 2-16:1), ER membrane (EC 2.7.8.8), encoded by CHO1.
- diglyceride (1-16:1, 2-16:1) + CDP-ethanolamine -> H+ + CMP + phosphatidylethanolamine (1-16:1, 2-16:1) in the endoplasmic reticulum membrane. ethanolaminephosphotransferase (1-16:1, 2-16:1), ER membrane (EC 2.7.8.1, 2.7.8.2), encoded by EPT1.
- S-adenosyl-L-methionine + phosphatidylethanolamine (1-16:1, 2-16:1) -> H+ + S-adenosyl-L-homocysteine + phosphatidyl-N-methylethanolamine (1-16:1, 2-16:1) in the endoplasmic reticulum membrane. PE methyltransferase (1-16:1, 2-16:1), ER membrane (EC 2.1.1.17, 2.1.1.71), encoded by CHO2 or OPI3.
- S-adenosyl-L-methionine + phosphatidyl-N-methylethanolamine (1-16:1, 2-16:1) -> H+ + S-adenosyl-L-homocysteine + phosphatidyl-N,N-dimethylethanolamine (1-16:1, 2-16:1) in the endoplasmic reticulum membrane. phosphatidyl-N-methylethanolamine methyltransferase (1-16:1, 2-16:1), ER membrane (EC 2.1.1.17, 2.1.1.71), encoded by OPI3.
- S-adenosyl-L-methionine + phosphatidyl-N,N-dimethylethanolamine (1-16:1, 2-16:1) -> H+ + S-adenosyl-L-homocysteine + phosphatidylcholine (1-16:1, 2-16:1) in the endoplasmic reticulum membrane. phosphatidyl-N,N-dimethylethanolamine methyltransferase (1-16:1, 2-16:1), ER membrane (EC 2.1.1.17, 2.1.1.71), encoded by OPI3.
- diglyceride (1-16:1, 2-16:1) + CDP-choline -> H+ + CMP + phosphatidylcholine (1-16:1, 2-16:1) in the endoplasmic reticulum membrane. cholinephosphotransferase (1-16:1, 2-16:1), ER membrane (EC 2.7.8.1, 2.7.8.2), encoded by EPT1 or CPT1.
- oleoyl-CoA + 1-acyl-sn-glycerol 3-phosphate (16:1) -> coenzyme A + phosphatidate (1-16:1, 2-18:1) in the endoplasmic reticulum membrane. 1-acyl-sn-glycerol-3-phosphate acyltransferase (1-16:1, 2-18:1), ER membrane (EC 2.3.1.23, 2.3.1.51), encoded by SLC1 or ALE1.
- H2O + phosphatidate (1-16:1, 2-18:1) -> phosphate + diglyceride (1-16:1, 2-18:1) in the endoplasmic reticulum membrane. PA phosphatase (1-16:1, 2-18:1), ER membrane (EC 3.1.3.4), encoded by PAH1.
- diglyceride (1-16:1, 2-18:1) + CTP -> H+ + phosphatidate (1-16:1, 2-18:1) + CDP in the endoplasmic reticulum membrane. DAG kinase (1-16:1, 2-18:1), ER membrane (EC 2.7.1.174), encoded by DGK1.
- H+ + phosphatidate (1-16:1, 2-18:1) + CTP <-> diphosphate + CDP-diacylglycerol (1-16:1, 2-18:1) in the endoplasmic reticulum membrane. CDP-diacylglycerol synthase (1-16:1, 2-18:1), ER membrane (EC 2.7.7.41), encoded by CDS1.
- CDP-diacylglycerol (1-16:1, 2-18:1) + L-serine -> H+ + CMP + phosphatidyl-L-serine (1-16:1, 2-18:1) in the endoplasmic reticulum membrane. PS synthase (1-16:1, 2-18:1), ER membrane (EC 2.7.8.8), encoded by CHO1.
- diglyceride (1-16:1, 2-18:1) + CDP-ethanolamine -> H+ + CMP + phosphatidylethanolamine (1-16:1, 2-18:1) in the endoplasmic reticulum membrane. ethanolaminephosphotransferase (1-16:1, 2-18:1), ER membrane (EC 2.7.8.1, 2.7.8.2), encoded by EPT1.
- S-adenosyl-L-methionine + phosphatidylethanolamine (1-16:1, 2-18:1) -> H+ + S-adenosyl-L-homocysteine + phosphatidyl-N-methylethanolamine (1-16:1, 2-18:1) in the endoplasmic reticulum membrane. PE methyltransferase (1-16:1, 2-18:1), ER membrane (EC 2.1.1.17, 2.1.1.71), encoded by CHO2 or OPI3.
- S-adenosyl-L-methionine + phosphatidyl-N-methylethanolamine (1-16:1, 2-18:1) -> H+ + S-adenosyl-L-homocysteine + phosphatidyl-N,N-dimethylethanolamine (1-16:1, 2-18:1) in the endoplasmic reticulum membrane. phosphatidyl-N-methylethanolamine methyltransferase (1-16:1, 2-18:1), ER membrane (EC 2.1.1.17, 2.1.1.71), encoded by OPI3.
- S-adenosyl-L-methionine + phosphatidyl-N,N-dimethylethanolamine (1-16:1, 2-18:1) -> H+ + S-adenosyl-L-homocysteine + phosphatidylcholine (1-16:1, 2-18:1) in the endoplasmic reticulum membrane. phosphatidyl-N,N-dimethylethanolamine methyltransferase (1-16:1, 2-18:1), ER membrane (EC 2.1.1.17, 2.1.1.71), encoded by OPI3.
- diglyceride (1-16:1, 2-18:1) + CDP-choline -> H+ + CMP + phosphatidylcholine (1-16:1, 2-18:1) in the endoplasmic reticulum membrane. cholinephosphotransferase (1-16:1, 2-18:1), ER membrane (EC 2.7.8.1, 2.7.8.2), encoded by EPT1 or CPT1.
- oleoyl-CoA + glycerol 3-phosphate -> coenzyme A + 1-acyl-sn-glycerol 3-phosphate (18:1) in the endoplasmic reticulum membrane. glycerol-3-phosphate acyltransferase (18:1), ER membrane (EC 2.3.1.15, 2.3.1.42), encoded by GPT2.
- palmitoleoyl-CoA(4-) + 1-acyl-sn-glycerol 3-phosphate (18:1) -> coenzyme A + phosphatidate (1-18:1, 2-16:1) in the endoplasmic reticulum membrane. 1-acyl-sn-glycerol-3-phosphate acyltransferase (1-18:1, 2-16:1), ER membrane (EC 2.3.1.23, 2.3.1.51), encoded by ALE1.
- H2O + phosphatidate (1-18:1, 2-16:1) -> phosphate + diglyceride (1-18:1, 2-16:1) in the endoplasmic reticulum membrane. PA phosphatase (1-18:1, 2-16:1), ER membrane (EC 3.1.3.4), encoded by PAH1.
- diglyceride (1-18:1, 2-16:1) + CTP -> H+ + phosphatidate (1-18:1, 2-16:1) + CDP in the endoplasmic reticulum membrane. DAG kinase (1-18:1, 2-16:1), ER membrane (EC 2.7.1.174), encoded by DGK1.
- H+ + phosphatidate (1-18:1, 2-16:1) + CTP <-> diphosphate + CDP-diacylglycerol (1-18:1, 2-16:1) in the endoplasmic reticulum membrane. CDP-diacylglycerol synthase (1-18:1, 2-16:1), ER membrane (EC 2.7.7.41), encoded by CDS1.
- CDP-diacylglycerol (1-18:1, 2-16:1) + L-serine -> H+ + CMP + phosphatidyl-L-serine (1-18:1, 2-16:1) in the endoplasmic reticulum membrane. PS synthase (1-18:1, 2-16:1), ER membrane (EC 2.7.8.8), encoded by CHO1.
- diglyceride (1-18:1, 2-16:1) + CDP-ethanolamine -> H+ + CMP + phosphatidylethanolamine (1-18:1, 2-16:1) in the endoplasmic reticulum membrane. ethanolaminephosphotransferase (1-18:1, 2-16:1), ER membrane (EC 2.7.8.1, 2.7.8.2), encoded by EPT1.
- S-adenosyl-L-methionine + phosphatidylethanolamine (1-18:1, 2-16:1) -> H+ + S-adenosyl-L-homocysteine + phosphatidyl-N-methylethanolamine (1-18:1, 2-16:1) in the endoplasmic reticulum membrane. PE methyltransferase (1-18:1, 2-16:1), ER membrane (EC 2.1.1.17, 2.1.1.71), encoded by CHO2 or OPI3.
- S-adenosyl-L-methionine + phosphatidyl-N-methylethanolamine (1-18:1, 2-16:1) -> H+ + S-adenosyl-L-homocysteine + phosphatidyl-N,N-dimethylethanolamine (1-18:1, 2-16:1) in the endoplasmic reticulum membrane. phosphatidyl-N-methylethanolamine methyltransferase (1-18:1, 2-16:1), ER membrane (EC 2.1.1.17, 2.1.1.71), encoded by OPI3.
- S-adenosyl-L-methionine + phosphatidyl-N,N-dimethylethanolamine (1-18:1, 2-16:1) -> H+ + S-adenosyl-L-homocysteine + phosphatidylcholine (1-18:1, 2-16:1) in the endoplasmic reticulum membrane. phosphatidyl-N,N-dimethylethanolamine methyltransferase (1-18:1, 2-16:1), ER membrane (EC 2.1.1.17, 2.1.1.71), encoded by OPI3.
- diglyceride (1-18:1, 2-16:1) + CDP-choline -> H+ + CMP + phosphatidylcholine (1-18:1, 2-16:1) in the endoplasmic reticulum membrane. cholinephosphotransferase (1-18:1, 2-16:1), ER membrane (EC 2.7.8.1, 2.7.8.2), encoded by EPT1 or CPT1.
- oleoyl-CoA + 1-acyl-sn-glycerol 3-phosphate (18:1) -> coenzyme A + phosphatidate (1-18:1, 2-18:1) in the endoplasmic reticulum membrane. 1-acyl-sn-glycerol-3-phosphate acyltransferase (1-18:1, 2-18:1), ER membrane (EC 2.3.1.23, 2.3.1.51), encoded by SLC1 or ALE1.
- H2O + phosphatidate (1-18:1, 2-18:1) -> phosphate + diglyceride (1-18:1, 2-18:1) in the endoplasmic reticulum membrane. PA phosphatase (1-18:1, 2-18:1), ER membrane (EC 3.1.3.4), encoded by PAH1.
- diglyceride (1-18:1, 2-18:1) + CTP -> H+ + phosphatidate (1-18:1, 2-18:1) + CDP in the endoplasmic reticulum membrane. DAG kinase (1-18:1, 2-18:1), ER membrane (EC 2.7.1.174), encoded by DGK1.
- H+ + phosphatidate (1-18:1, 2-18:1) + CTP <-> diphosphate + CDP-diacylglycerol (1-18:1, 2-18:1) in the endoplasmic reticulum membrane. CDP-diacylglycerol synthase (1-18:1, 2-18:1), ER membrane (EC 2.7.7.41), encoded by CDS1.
- CDP-diacylglycerol (1-18:1, 2-18:1) + L-serine -> H+ + CMP + phosphatidyl-L-serine (1-18:1, 2-18:1) in the endoplasmic reticulum membrane. PS synthase (1-18:1, 2-18:1), ER membrane (EC 2.7.8.8), encoded by CHO1.
- diglyceride (1-18:1, 2-18:1) + CDP-ethanolamine -> H+ + CMP + phosphatidylethanolamine (1-18:1, 2-18:1) in the endoplasmic reticulum membrane. ethanolaminephosphotransferase (1-18:1, 2-18:1), ER membrane (EC 2.7.8.1, 2.7.8.2), encoded by EPT1.
- S-adenosyl-L-methionine + phosphatidylethanolamine (1-18:1, 2-18:1) -> H+ + S-adenosyl-L-homocysteine + phosphatidyl-N-methylethanolamine (1-18:1, 2-18:1) in the endoplasmic reticulum membrane. PE methyltransferase (1-18:1, 2-18:1), ER membrane (EC 2.1.1.17, 2.1.1.71), encoded by CHO2 or OPI3.